# Nonribosomal peptide structures - Comamonas terrigena
KEGG pathway ctez01054
Organism: Comamonas terrigena (Prokaryotes > Bacteria > Betaproteobacteria > Comamonas)
Genes are placed on KEGG's reference pathway by orthology. The organism may not use every step.
Class: Metabolism > Metabolism of terpenoids and polyketides

[Genes]
* CT3_00420: glutamate racemase [K01779; EC 5.1.1.13]
* CT3_30590: aspartate racemase [K01779; EC 5.1.1.13]

[Compounds on the reference map, across all species]
L-Serine; Viomycin; Bleomycin B2; Microcystin LR; Gramicidin S; Pristinamycin IA; Mycosubtilin; Tyrocidine; Fengycin; Surfactin; Lichenysin D; Iturin A; Bacillomycin D; Syringomycin; Bacitracin A; Aminomalonyl-[acp]; Colibactin
